Staphyloxanthin biosynthesis in Bhargavaea ginsengi

Class: Carotenoid biosynthesis. Proteins placed by automatic annotation (unreviewed entries).

Other members. Genes: SAMN04488127_1913 (A0A1H6Z329)
